UDP-alpha-D-glucuronate biosynthesis in Halarsenatibacter silvermanii

Class: Nucleotide-sugar biosynthesis. Proteins placed by automatic annotation (unreviewed entries).

Sub-pathway: UDP-alpha-D-glucuronate from UDP-alpha-D-glucose
Step 1 of 1: UDP-glucose 6-dehydrogenase (EC 1.1.1.22). Genes: SAMN04488692_10732 (A0A1G9LX52)
  UDP-alpha-D-glucose + 2 NAD(+) + H2O = UDP-alpha-D-glucuronate + 2 NADH + 3 H(+) [RHEA:23596]
